Organism: Cupriavidus metallidurans CH34. Proteins placed by automatic annotation (unreviewed entries).

Sub-pathway: FAD from FMN
Step 1 of 1: FAD synthase (EC 2.7.7.2); riboflavin kinase (EC 2.7.1.26). Genes: ribF (Rmet_2884, Q1LJB9)
  FMN + ATP + H(+) = FAD + diphosphate [RHEA:17237]
  riboflavin + ATP = FMN + ADP + H(+) [RHEA:14357]

Pathway: FAD biosynthesis (cofactor biosynthesis) in Cupriavidus metallidurans CH34.
